Organism: Sphingomonas aerolata. Proteins placed by automatic annotation (unreviewed entries).

Sub-pathway: dUMP from dCTP (dUTP route)
Step 1 of 2: dCTP deaminase (EC 3.5.4.13). Genes: dcd (C8J24_0129, A0A2T4YSH5)
  dCTP + H2O + H(+) = dUTP + NH4(+) [RHEA:22680]
Step 2 of 2: dUTP diphosphatase (EC 3.6.1.23). Genes: dut (C8J24_0039, A0A2T4YS88)
  dUTP + H2O = dUMP + diphosphate + H(+) [RHEA:10248]

Pathway: dUMP biosynthesis (pyrimidine metabolism) in Sphingomonas aerolata.
